Cell wall organisation > pectin > rhamnogalacturonan I > modification and degradation > rhamnogalacturonan-I O-acetyltransferase *(TBL)
Solanum tuberosum, MapMan bin assignment (Mercator4 v7, UniTato)

Identifier: 21.3.2.2.2
Parent bin: Cell wall organisation > pectin > rhamnogalacturonan I > modification and degradation

Genes assigned to this bin (5):
Soltu.DM.06G034780, Soltu.DM.09G019480, Soltu.DM.01G024370, Soltu.DM.09G019600, Soltu.DM.09G019550
